Organism: Limimaricola cinnabarinus. Proteins placed by automatic annotation (unreviewed entries).

Sub-pathway: cob(II)yrinate a,c-diamide from precorrin-2 (aerobic route)
Step 9 of 10: hydrogenobyrinic acid a,c-diamide synthase (glutamine-hydrolyzing) (EC 6.3.5.9). Genes: cobB (CJ301_01615, A0A2G1MKC2)
  hydrogenobyrinate + 2 L-glutamine + 2 ATP + 2 H2O = hydrogenobyrinate a,c-diamide + 2 L-glutamate + 2 ADP + 2 phosphate + 2 H(+) [RHEA:12544]

Sub-pathway: cob(II)yrinate a,c-diamide from sirohydrochlorin (anaerobic route)
Step 6 of 10: cobalt-precorrin-5B (C(1))-methyltransferase (EC 2.1.1.195). Genes: cbiD (CJ301_01605, A0A2G1MKD6)
  Co-precorrin-5B + S-adenosyl-L-methionine = Co-precorrin-6A + S-adenosyl-L-homocysteine [RHEA:26285]

Sub-pathway: adenosylcobalamin from cob(II)yrinate a,c-diamide
Step 2 of 7: corrinoid adenosyltransferase (EC 2.5.1.17). Genes: cobO (CJ301_11115, A0A2G1MFI5)
  2 cob(II)yrinate a,c diamide + reduced [electron-transfer flavoprotein] + 2 ATP = 2 adenosylcob(III)yrinate a,c-diamide + 2 triphosphate + oxidized [electron-transfer flavoprotein] + 3 H(+) [RHEA:11528]
  2 cob(II)alamin + reduced [electron-transfer flavoprotein] + 2 ATP = 2 adenosylcob(III)alamin + 2 triphosphate + oxidized [electron-transfer flavoprotein] + 3 H(+) [RHEA:28671]
Step 2 of 7: corrinoid adenosyltransferase (EC 2.5.1.17). Genes: CJ301_17015 (A0A2G1MCB1)
  2 cob(II)alamin + reduced [electron-transfer flavoprotein] + 2 ATP = 2 adenosylcob(III)alamin + 2 triphosphate + oxidized [electron-transfer flavoprotein] + 3 H(+) [RHEA:28671]
  2 cob(II)yrinate a,c diamide + reduced [electron-transfer flavoprotein] + 2 ATP = 2 adenosylcob(III)yrinate a,c-diamide + 2 triphosphate + oxidized [electron-transfer flavoprotein] + 3 H(+) [RHEA:11528]
Step 5 of 7: adenosylcobinamide-phosphate guanylyltransferase (EC 2.7.7.62); adenosylcobinamide kinase (EC 2.7.1.156). Genes: CJ301_05280 (A0A2G1MIT1)
  adenosylcob(III)inamide phosphate + GTP + H(+) = adenosylcob(III)inamide-GDP + diphosphate [RHEA:22712]
  adenosylcob(III)inamide + GTP = adenosylcob(III)inamide phosphate + GDP + H(+) [RHEA:15765]
  adenosylcob(III)inamide + ATP = adenosylcob(III)inamide phosphate + ADP + H(+) [RHEA:15769]
Step 7 of 7: adenosylcobinamide-GDP ribazoletransferase (EC 2.7.8.26). Genes: cobS (CJ301_03935, A0A2G1MJC9)
  alpha-ribazole 5'-phosphate + adenosylcob(III)inamide-GDP = adenosylcob(III)alamin 5'-phosphate + GMP + H(+) [RHEA:23560]
  alpha-ribazole + adenosylcob(III)inamide-GDP = adenosylcob(III)alamin + GMP + H(+) [RHEA:16049]

Not placed at a step:
Other members. Genes: cobD (CJ301_11180, A0A2G1MFL6), CJ301_06905 (A0A2G1MI67), cobM (CJ301_06925, A0A2G1MI70), cobI (CJ301_06915, A0A2G1MI75), cobJ (CJ301_06920, A0A2G1MIG6), CJ301_06910 (A0A2G1MIJ4), CJ301_01600 (A0A2G1MKQ3), cobQ (CJ301_02965, A0A2G1ML26)

Pathway: adenosylcobalamin biosynthesis (cofactor biosynthesis) in Limimaricola cinnabarinus.
